A KEGG organism pathway
Organism: Celeribacter marinus (Prokaryotes > Bacteria > Alphaproteobacteria > Celeribacter)
Projected from a reference pathway through KEGG orthologs, so not all of it need apply to this organism.

Reaction sequence 1:
(1) 3-Phospho-D-glycerate => 3-Phosphonooxypyruvate. 3-Phospho-D-glycerate + NAD+ <=> 3-Phosphonooxypyruvate + NADH + H+ (R01513, EC 1.1.1.95). Catalysed by D-3-phosphoglycerate dehydrogenase / 2-oxoglutarate reductase: IMCC12053_1653.
(2) 3-Phosphonooxypyruvate => O-Phospho-L-serine. O-Phospho-L-serine + 2-Oxoglutarate <=> 3-Phosphonooxypyruvate + L-Glutamate (R04173, EC 2.6.1.52). Catalysed by phosphoserine aminotransferase: IMCC12053_1654.
(3) O-Phospho-L-serine => L-Serine. O-Phospho-L-serine + H2O <=> L-Serine + Orthophosphate (R00582, EC 3.1.3.3). Catalysed by phosphoserine phosphatase: IMCC12053_1655.

Reaction sequence 2 (genes listed for only part of it):
(1) Glycine => L-Serine. 5,10-Methylenetetrahydrofolate + Glycine + H2O <=> Tetrahydrofolate + L-Serine (R00945, EC 2.1.2.1). Catalysed by glycine hydroxymethyltransferase: IMCC12053_2797.
(2) L-Serine => Hydroxypyruvate. L-Serine + Glyoxylate <=> Hydroxypyruvate + Glycine (R00588, EC 2.6.1.45). Catalysed by alanine-glyoxylate transaminase / serine-glyoxylate transaminase / serine-pyruvate transaminase: IMCC12053_2561.
(3) Hydroxypyruvate => D-Glycerate. Reaction R01388. No gene is listed for this step.
(4) D-Glycerate => 2-Phospho-D-glycerate. D-Glycerate + ATP <=> 2-Phospho-D-glycerate + ADP (R08572, EC 2.7.1.165). Catalysed by glycerate 2-kinase: IMCC12053_778.
(5) 2-Phospho-D-glycerate <=> Phosphoenolpyruvate. 2-Phospho-D-glycerate <=> Phosphoenolpyruvate + H2O (R00658, EC 4.2.1.11). Catalysed by enolase 1/2/3: IMCC12053_2087.
(6) Phosphoenolpyruvate => Oxaloacetate. Reaction R00345. No gene is listed for this step.
(7) Oxaloacetate => (S)-Malate. (S)-Malate + NAD+ <=> Oxaloacetate + NADH + H+ (R00342, EC 1.1.1.37). Catalysed by malate dehydrogenase: IMCC12053_3022.
(8) (S)-Malate => L-Malyl-CoA. Reaction R01256. No gene is listed for this step.
(9) L-Malyl-CoA => Glyoxylate. L-Malyl-CoA <=> Acetyl-CoA + Glyoxylate (R00473, EC 4.1.3.24). Catalysed by malyl-CoA/(S)-citramalyl-CoA lyase: IMCC12053_1300.
(10) Glyoxylate => Glycine. Reaction R00588 (IMCC12053_2561), as in step 2 of reaction sequence 2.

Further reactions:
Acetate <=> Acetyl-CoA. ATP + Acetate + CoA <=> AMP + Diphosphate + Acetyl-CoA (R00235, EC 6.2.1.1). Catalysed by acetyl-CoA synthetase: IMCC12053_2176, IMCC12053_2808.
(2R)-3-Sulfolactate => 3-Sulfopyruvate. (2R)-3-Sulfolactate + NAD+ <=> 3-Sulfopyruvate + NADH + H+ (R07136, EC 1.1.1.37). Catalysed by malate dehydrogenase: IMCC12053_3022.
Glycerone phosphate <=> D-Fructose 1,6-bisphosphate. D-Fructose 1,6-bisphosphate <=> Glycerone phosphate + D-Glyceraldehyde 3-phosphate (R01068, EC 4.1.2.13). Catalysed by fructose-bisphosphate aldolase, class I: IMCC12053_2099.
D-Fructose 1,6-bisphosphate => D-Fructose 6-phosphate. D-Fructose 1,6-bisphosphate + H2O <=> D-Fructose 6-phosphate + Orthophosphate (R00762, EC 3.1.3.11). Catalysed by fructose-1,6-bisphosphatase II / sedoheptulose-1,7-bisphosphatase: IMCC12053_905.
D-Fructose 6-phosphate => D-Fructose 1,6-bisphosphate. ATP + D-Fructose 6-phosphate <=> ADP + D-Fructose 1,6-bisphosphate (R00756, EC 2.7.1.11). Catalysed by 6-phosphofructokinase 2: IMCC12053_2857.
L-Serine => 5,10-Methylenetetrahydromethanopterin. L-Serine + 5,6,7,8-Tetrahydromethanopterin <=> 5,10-Methylenetetrahydromethanopterin + Glycine + H2O (R09099, EC 2.1.2.1). Catalysed by glycine hydroxymethyltransferase: IMCC12053_2797.
2-Phospho-D-glycerate <=> 3-Phospho-D-glycerate (R01518, EC 5.4.2.12). Catalysed by 2,3-bisphosphoglycerate-independent phosphoglycerate mutase: IMCC12053_1672.
Formate => CO2. Formate + NAD+ <=> H+ + CO2 + NADH (R00519, EC 1.17.1.9). Catalysed by formate dehydrogenase major subunit: IMCC12053_2746; formate dehydrogenase iron-sulfur subunit: IMCC12053_2745; formate dehydrogenase subunit delta: IMCC12053_2748; formate dehydrogenase subunit gamma: IMCC12053_2744.
S-(Hydroxymethyl)glutathione => S-Formylglutathione. S-(Hydroxymethyl)glutathione + NAD+ <=> S-Formylglutathione + NADH + H+ (R06983, EC 1.1.1.284). Catalysed by S-(hydroxymethyl)glutathione dehydrogenase / alcohol dehydrogenase: IMCC12053_2742.
S-Formylglutathione => Formate. S-Formylglutathione + H2O <=> Formate + Glutathione (R00527, EC 3.1.2.12). Catalysed by S-formylglutathione hydrolase: IMCC12053_2741.

The pathway described above: Methane metabolism - Celeribacter marinus
KEGG pathway cmar00680
Class: Metabolism > Energy metabolism

Modules complete in this genome:
Serine biosynthesis, glycerate-3P => serine (M00020)
